Pentose phosphate pathway in Candidatus Planktophila lacus

Genome GCF_002287925.1 (Actinomycetota); 5 of 8 orthologous groups present.

- Pgl, 6-phosphogluconolactonase (COG0363; EC 3.1.1.31): A1s21148_RS07140 (WP_095671715.1, 263 aa)
- Rpe, Ribulose-5-phosphate 3-epimerase (COG0036; EC 5.1.3.1): A1s21148_RS03700 (WP_095671122.1, 220 aa)
- RpiB, Ribose 5-phosphate isomerase B (COG0698; EC 5.3.1.6): A1s21148_RS04965 (WP_095671339.1, 150 aa)
- TktA, Transketolase (COG0021; EC 2.2.1.1): A1s21148_RS03260 (WP_095671048.1, 682 aa)
- TalB, Transaldolase (COG0176; EC 2.2.1.2): A1s21148_RS01695 (WP_095670764.1, 357 aa)
Not found in this genome: Zwf (COG0364), Gnd (COG0362), RpiA (COG0120)
